Organism: Suillus luteus UH-Slu-Lm8-n1. Proteins placed by automatic annotation (unreviewed entries).

Sub-pathway: protoheme from protoporphyrin-IX
Step 1 of 1: protoporphyrin ferrochelatase (EC 4.98.1.1). Genes: CY34DRAFT_806631 (A0A0D0ASH4)
  heme b + 2 H(+) = protoporphyrin IX + Fe(2+) [RHEA:22584]

Pathway: protoheme biosynthesis (porphyrin-containing compound metabolism) in Suillus luteus UH-Slu-Lm8-n1.
